Pyruvate oxidation in Paradesulfovibrio bizertensis SY-1

Genome GCF_021391355.1 (Thermodesulfobacteriota); 4 of 10 orthologous groups present.

- PorA, Pyruvate:ferredoxin oxidoreductase or related 2-oxoacid:ferredoxin oxidoreductase, alpha subunit (COG0674; EC 1.2.7.1): LWC08_RS05445 (WP_233814949.1, 570 aa), LWC08_RS09340 (WP_078684503.1, 381 aa), LWC08_RS11675 (WP_078686166.1, 356 aa), LWC08_RS14335 (WP_233813704.1, 1216 aa)
- PorB, Pyruvate:ferredoxin oxidoreductase or related 2-oxoacid:ferredoxin oxidoreductase, beta subunit (COG1013; EC 1.2.7.1): LWC08_RS05440 (WP_233814947.1, 283 aa), LWC08_RS09345 (WP_078684504.1, 275 aa), LWC08_RS11680 (WP_078686167.1, 251 aa), LWC08_RS14335 (WP_233813704.1, 1216 aa)
- PorG, Pyruvate:ferredoxin oxidoreductase or related 2-oxoacid:ferredoxin oxidoreductase, gamma subunit (COG1014; EC 1.2.7.1): LWC08_RS05445 (WP_233814949.1, 570 aa), LWC08_RS09350 (WP_078684505.1, 202 aa), LWC08_RS11685 (WP_078686168.1, 182 aa), LWC08_RS14335 (WP_233813704.1, 1216 aa)
- PflD, Pyruvate-formate lyase (COG1882; EC 2.3.1.54): LWC08_RS01620 (WP_233814099.1, 815 aa), LWC08_RS01650 (WP_078684088.1, 809 aa), LWC08_RS03580 (WP_233814561.1, 847 aa), LWC08_RS09750 (WP_078684606.1, 828 aa), LWC08_RS09875 (WP_233812987.1, 904 aa)
Not found in this genome: AcoB (COG0022), AceF (COG0508), AcoA (COG1071), PorD (COG1144), AceE (COG2609), PDC1 (COG3961)
